GTPase KRas (Ras-related protein Rap-1b, RAP1B, UniProt Q3T0M4)

Organism: Bos taurus

Function
GTP-binding protein that possesses intrinsic GTPase activity. Contributes to the polarizing activity of KRIT1 and CDH5 in the establishment and maintenance of correct endothelial cell polarity and vascular lumen. Required for the localization of phosphorylated PRKCZ, PARD3 and TIAM1 to the cell junction. Plays a role in the establishment of basal endothelial barrier function (By similarity).

Reactions it takes part in
Son of sevenless homolog 1 => GTPase NRas + GTPase KRas + GTPase HRas
GTPase NRas + GTPase HRas + GTPase KRas => RAF proto-oncogene serine/threonine-protein kinase